Pyrimidine metabolism - Salinimicrobium tongyeongense
KEGG pathway sahn00240
Organism: Salinimicrobium tongyeongense (Prokaryotes > Bacteria > Bacteroidota > Salinimicrobium)
Genes are placed on KEGG's reference pathway by orthology. The organism may not use every step.
Only part of this genome's gene assignments is listed here.
Class: Metabolism > Nucleotide metabolism

[Pyrimidine ribonucleotide biosynthesis, UMP => UDP/UTP,CDP/CTP (module M00052, complete in this genome)]
1) UMP <=> UDP. ATP + UMP <=> ADP + UDP (R00158, EC 2.7.4.22). Catalysed by uridylate kinase: JRG66_08695.
2) UDP <=> UTP. ATP + UDP <=> ADP + UTP (R00156, EC 2.7.4.6). Catalysed by nucleoside-diphosphate kinase: JRG66_12200.
3) UTP => CTP. ATP + UTP + Ammonia <=> ADP + Orthophosphate + CTP (R00571, EC 6.3.4.2). Catalysed by CTP synthase: JRG66_12620. Alternatively: ATP + UTP + L-Glutamine + H2O <=> ADP + Orthophosphate + CTP + L-Glutamate (R00573, EC 6.3.4.2). Catalysed by CTP synthase: JRG66_12620.
4) CTP <=> CDP. ATP + CDP <=> ADP + CTP (R00570, EC 2.7.4.6). Catalysed by nucleoside-diphosphate kinase: JRG66_12200.

[Deoxyribonucleotide biosynthesis, ADP/GDP/CDP/UDP => dATP/dGTP/dCTP/dUTP (module M00053, complete in this genome)]
1) ADP => dADP. dADP + Thioredoxin disulfide + H2O <=> Thioredoxin + ADP (R02017, EC 1.17.4.1). Catalysed by ribonucleoside-diphosphate reductase alpha chain: JRG66_03950, JRG66_13400; ribonucleoside-diphosphate reductase beta chain: JRG66_06550, JRG66_13405.
2) dADP => dATP. ATP + dADP <=> ADP + dATP (R01137, EC 2.7.4.6). Catalysed by nucleoside-diphosphate kinase: JRG66_12200.
3) New starting compound: GDP => dGDP. dGDP + Thioredoxin disulfide + H2O <=> GDP + Thioredoxin (R02019, EC 1.17.4.1). Catalysed by ribonucleoside-diphosphate reductase alpha chain: JRG66_03950, JRG66_13400; ribonucleoside-diphosphate reductase beta chain: JRG66_06550, JRG66_13405.
4) dGDP => dGTP. ATP + dGDP <=> ADP + dGTP (R01857, EC 2.7.4.6). Catalysed by nucleoside-diphosphate kinase: JRG66_12200.
5) New starting compound: CDP => dCDP. dCDP + Thioredoxin disulfide + H2O <=> Thioredoxin + CDP (R02024, EC 1.17.4.1). Catalysed by ribonucleoside-diphosphate reductase alpha chain: JRG66_03950, JRG66_13400; ribonucleoside-diphosphate reductase beta chain: JRG66_06550, JRG66_13405.
6) dCDP <=> dCTP. ATP + dCDP <=> ADP + dCTP (R02326, EC 2.7.4.6). Catalysed by nucleoside-diphosphate kinase: JRG66_12200.
7) New starting compound: UDP => dUDP. dUDP + Thioredoxin disulfide + H2O <=> Thioredoxin + UDP (R02018, EC 1.17.4.1). Catalysed by ribonucleoside-diphosphate reductase alpha chain: JRG66_03950, JRG66_13400; ribonucleoside-diphosphate reductase beta chain: JRG66_06550, JRG66_13405.
8) dUDP <=> dUTP. ATP + dUDP <=> ADP + dUTP (R02331, EC 2.7.4.6). Catalysed by nucleoside-diphosphate kinase: JRG66_12200.

[De novo pyrimidine biosynthesis, glutamine (+ PRPP) => UMP (module M00051, partly present)]
1) L-Glutamine => Carbamoyl phosphate. 2 ATP + L-Glutamine + HCO3- + H2O <=> 2 ADP + Orthophosphate + L-Glutamate + Carbamoyl phosphate (R00575, EC 6.3.5.5). Catalysed by carbamoyl-phosphate synthase large subunit: carB (JRG66_11190); carbamoyl-phosphate synthase small subunit: carA (JRG66_10175).
2) Carbamoyl phosphate => N-Carbamoyl-L-aspartate. Carbamoyl phosphate + L-Aspartate <=> Orthophosphate + N-Carbamoyl-L-aspartate (R01397, EC 2.1.3.2). Catalysed by aspartate carbamoyltransferase catalytic subunit: JRG66_02160.
3) N-Carbamoyl-L-aspartate <=> (S)-Dihydroorotate. (S)-Dihydroorotate + H2O <=> N-Carbamoyl-L-aspartate (R01993, EC 3.5.2.3). Catalysed by dihydroorotase: JRG66_05735, JRG66_14425.
4) (S)-Dihydroorotate <=> Orotate. (S)-Dihydroorotate + Quinone <=> Orotate + Hydroquinone (R01868, EC 1.3.5.2). Catalysed by dihydroorotate dehydrogenase: JRG66_03685.
5) Orotate + 5-Phospho-alpha-D-ribose 1-diphosphate <=> Orotidine 5'-phosphate. Orotidine 5'-phosphate + Diphosphate <=> Orotate + 5-Phospho-alpha-D-ribose 1-diphosphate (R01870, EC 2.4.2.10). Catalysed by orotate phosphoribosyltransferase: JRG66_10585.
6) Orotidine 5'-phosphate => UMP. Orotidine 5'-phosphate <=> UMP + CO2 (R00965, EC 4.1.1.23). Catalysed by orotidine-5'-phosphate decarboxylase: pyrF (JRG66_11530).

[Pyrimidine deoxyribonucleotide biosynthesis, UDP => dTTP (module M00938, partly present)]
1) UDP => dUDP. Reaction R02018 (JRG66_03950, JRG66_13400, JRG66_06550, JRG66_13405), as in step 7 of module M00053.
2) dUDP <=> dUTP. Reaction R02331 (JRG66_12200), as in step 8 of module M00053.
3) dUTP => dUMP. dUTP + H2O <=> dUMP + Diphosphate (R02100, EC 3.6.1.23). Catalysed by dUTP diphosphatase: dut (JRG66_07030).
4) dUMP => dTMP. dUMP + 5,10-Methylenetetrahydrofolate <=> Dihydrofolate + dTMP (R02101, EC 2.1.1.45). Catalysed by thymidylate synthase: JRG66_04760.
5) dTMP => dTDP. Reaction R02094.
6) dTDP <=> dTTP. ATP + dTDP <=> ADP + dTTP (R02093, EC 2.7.4.6). Catalysed by nucleoside-diphosphate kinase: JRG66_12200.

[Further reactions]
3-Oxopropanoate => 3-Hydroxypropanoate. 3-Hydroxypropanoate + NADP+ <=> 3-Oxopropanoate + NADPH + H+ (R09289, EC 1.1.1.-). Catalysed by 3-hydroxy acid dehydrogenase / malonic semialdehyde reductase: JRG66_08110.
Uracil => UMP. UMP + Diphosphate <=> Uracil + 5-Phospho-alpha-D-ribose 1-diphosphate (R00966, EC 2.4.2.9). Catalysed by uracil phosphoribosyltransferase: upp (JRG66_14605); pyrimidine operon attenuation protein / uracil phosphoribosyltransferase: pyrR (JRG66_02165), JRG66_03605.
UMP => Uridine. UMP + H2O <=> Uridine + Orthophosphate (R00963, EC 3.1.3.5). Catalysed by 5'-nucleotidase: JRG66_15430; 5'-nucleotidase: JRG66_08790; 5'/3'-nucleotidase: surE (JRG66_00355), surE (JRG66_09515).
Uridine => UMP. ATP + Uridine <=> ADP + UMP (R00964, EC 2.7.1.48). Catalysed by uridine kinase: udk (JRG66_01605).
Uridine => UMP. UTP + Uridine <=> UDP + UMP (R00967). Catalysed by uridine kinase: udk.
Uridine => UMP. GTP + Uridine <=> GDP + UMP (R00968, EC 2.7.1.48). Catalysed by uridine kinase: udk.
Uridine => UMP. ITP + Uridine <=> IDP + UMP (R00970). Catalysed by uridine kinase: udk.
Uridine <=> Uracil. Uridine + Orthophosphate <=> Uracil + alpha-D-Ribose 1-phosphate (R01876, EC 2.4.2.3). Catalysed by uridine phosphorylase: JRG66_14745.
Uridine => UMP. dGTP + Uridine <=> dGDP + UMP (R01880). Catalysed by uridine kinase: udk.
Uridine => UMP. dTTP + Uridine <=> dTDP + UMP (R02097). Catalysed by uridine kinase: udk.
Uridine => UMP. dCTP + Uridine <=> dCDP + UMP (R02327). Catalysed by uridine kinase: udk.
Uridine => UMP. dUTP + Uridine <=> dUDP + UMP (R02332). Catalysed by uridine kinase: udk.
dUMP => Deoxyuridine. dUMP + H2O <=> Deoxyuridine + Orthophosphate (R02102, EC 3.1.3.5). Catalysed by 5'-nucleotidase: JRG66_15430; 5'-nucleotidase: JRG66_08790; 5'/3'-nucleotidase: surE.
Deoxyuridine => dUMP. ATP + Deoxyuridine <=> ADP + dUMP (R02099, EC 2.7.1.21). Catalysed by thymidine kinase: JRG66_07800.
Deoxyuridine <=> Uracil. Deoxyuridine + Orthophosphate <=> Uracil + 2-Deoxy-D-ribose 1-phosphate (R02484, EC 2.4.2.3, 2.4.2.4). Catalysed by uridine phosphorylase: JRG66_14745; thymidine phosphorylase: JRG66_02605.
dTMP => Thymidine. dTMP + H2O <=> Thymidine + Orthophosphate (R01569, EC 3.1.3.5). Catalysed by 5'-nucleotidase: JRG66_15430; 5'-nucleotidase: JRG66_08790; 5'/3'-nucleotidase: surE.
Thymidine => dTMP. ATP + Thymidine <=> ADP + dTMP (R01567, EC 2.7.1.21). Catalysed by thymidine kinase: JRG66_07800.
Thymidine <=> Thymine + 2-Deoxy-D-ribose 1-phosphate. Thymidine + Orthophosphate <=> Thymine + 2-Deoxy-D-ribose 1-phosphate (R01570, EC 2.4.2.4). Catalysed by thymidine phosphorylase: JRG66_02605.
dTTP => dTMP. dTTP + H2O <=> dTMP + Diphosphate (R11323, EC 3.6.1.-). Catalysed by nucleoside triphosphate pyrophosphatase: maf (JRG66_02025).
UTP => UMP. UTP + H2O <=> UMP + Diphosphate (R00662, EC 3.6.1.-). Catalysed by nucleoside triphosphate pyrophosphatase: maf.
CTP => CMP. CTP + H2O <=> CMP + Diphosphate (R00515, EC 3.6.1.-). Catalysed by nucleoside triphosphate pyrophosphatase: maf.
Cytidine => CMP. ATP + Cytidine <=> ADP + CMP (R00513, EC 2.7.1.48). Catalysed by uridine kinase: udk.
CMP => Cytidine. CMP + H2O <=> Cytidine + Orthophosphate (R00511, EC 3.1.3.5). Catalysed by 5'-nucleotidase: JRG66_15430; 5'-nucleotidase: JRG66_08790; 5'/3'-nucleotidase: surE.
Cytidine => CMP. UTP + Cytidine <=> UDP + CMP (R00516). Catalysed by uridine kinase: udk.
CMP <=> CDP. ATP + CMP <=> ADP + CDP (R00512, EC 2.7.4.25). Catalysed by CMP/dCMP kinase: JRG66_02290.
dCMP => dUMP. dCMP + H2O <=> dUMP + Ammonia (R01663, EC 3.5.4.12). Catalysed by dCMP deaminase: JRG66_06510.
dCMP => Deoxycytidine. dCMP + H2O <=> Deoxycytidine + Orthophosphate (R01664, EC 3.1.3.5). Catalysed by 5'-nucleotidase: JRG66_15430; 5'-nucleotidase: JRG66_08790; 5'/3'-nucleotidase: surE.
Deoxycytidine => dCMP. ATP + Deoxycytidine <=> ADP + dCMP (R01666, EC 2.7.1.74). Catalysed by deoxyadenosine/deoxycytidine kinase: JRG66_04710.
dCMP <=> dCDP. ATP + dCMP <=> ADP + dCDP (R01665, EC 2.7.4.25). Catalysed by CMP/dCMP kinase: JRG66_02290.
2'-Deoxy-5-hydroxymethylcytidine-5'-diphosphate => 2'-Deoxy-5-hydroxymethylcytidine-5'-triphosphate. 2'-Deoxy-5-hydroxymethylcytidine-5'-diphosphate + ATP <=> 2'-Deoxy-5-hydroxymethylcytidine-5'-triphosphate + ADP (R00139, EC 2.7.4.6). Catalysed by nucleoside-diphosphate kinase: JRG66_12200.
Deoxycytidine => Deoxyuridine. Deoxycytidine + H2O <=> Deoxyuridine + Ammonia (R02485, EC 3.5.4.5). Catalysed by cytidine deaminase: cdd (JRG66_09800).
Cytidine => CMP. GTP + Cytidine <=> GDP + CMP (R00517, EC 2.7.1.48). Catalysed by uridine kinase: udk.
Cytidine => CMP. dATP + Cytidine <=> dADP + CMP (R01548). Catalysed by uridine kinase: udk.
Cytidine => Uridine. Cytidine + H2O <=> Uridine + Ammonia (R01878, EC 3.5.4.5). Catalysed by cytidine deaminase: cdd.
Cytidine => CMP. dGTP + Cytidine <=> dGDP + CMP (R02091). Catalysed by uridine kinase: udk.
Cytidine => CMP. dCTP + Cytidine <=> dCDP + CMP (R02371). Catalysed by uridine kinase: udk.
Cytidine => CMP. dUTP + Cytidine <=> dUDP + CMP (R02372). Catalysed by uridine kinase: udk.
3'-UMP => Uridine. 3'-UMP + H2O <=> Uridine + Orthophosphate (R01877, EC 3.1.3.6). Catalysed by 5'/3'-nucleotidase: surE.
3'-CMP => Cytidine. 3'-CMP + H2O <=> Cytidine + Orthophosphate (R02370, EC 3.1.3.6). Catalysed by 5'/3'-nucleotidase: surE.

[Modules complete in this genome]
Pyrimidine ribonucleotide biosynthesis, UMP => UDP/UTP,CDP/CTP (M00052)
Deoxyribonucleotide biosynthesis, ADP/GDP/CDP/UDP => dATP/dGTP/dCTP/dUTP (M00053)
